EMBL GEMs Dickeya solani IPO 2222: Fatty Acid Degradation
Organism: Dickeya solani IPO 2222
3 reactions and 3 genes.
The model file names no subsystems; reactions are grouped by the subsystem or pathway that their identifiers have in BiGG, VMH, KEGG or MetaCyc, so a group may be only a fragment of its pathway.

- Crotonoyl-CoA + H+ + Nicotinamide adenine dinucleotide - reduced -> Butanoyl-CoA + Nicotinamide adenine dinucleotide in the cytosol. Acyl-CoA dehydrogenase (butanoyl-CoA) (EC 1.3.99.2), encoded by A4U42_RS09620.
- H+ + Trans-Hex-2-enoyl-CoA + Nicotinamide adenine dinucleotide - reduced -> Hexanoyl-CoA (n-C6:0CoA) + Nicotinamide adenine dinucleotide in the cytosol. Acyl-CoA dehydrogenase (hexanoyl-CoA) (EC 1.3.1.44), encoded by A4U42_RS09620 or fadE.
- ATP + Coenzyme A + Tetradecanoate (n-C14:0) -> AMP + Diphosphate + Tetradecanoyl-CoA (n-C14:0CoA) in the cytosol. Fatty acid  CoA ligase  tetradecanoate, encoded by A4U42_RS08895.

Genes: A4U42_RS09620, fadE, A4U42_RS08895